Pathway: Peroxisome - Streptomyces luomodiensis
KEGG pathway sluo04146
Organism: Streptomyces luomodiensis (Prokaryotes > Bacteria > Actinomycetota > Streptomyces)
Projected from a reference pathway through KEGG orthologs, so not all of it need apply to this organism.
Class: Cellular Processes > Transport and catabolism

Genes:
- PS467_32850: CaiB/BaiF CoA-transferase family protein [K01796; EC 5.1.99.4]
- PS467_07745: acyl-CoA dehydrogenase [K00232; EC 1.3.3.6]
- PS467_06855: acyl-CoA synthetase [K01897; EC 6.2.1.3]
- PS467_07380: AMP-binding protein [K01897; EC 6.2.1.3]
- PS467_10210: AMP-binding protein [K01897; EC 6.2.1.3]
- PS467_12400: AMP-binding protein [K01897; EC 6.2.1.3]
- PS467_14850: long-chain fatty acid--CoA ligase [K01897; EC 6.2.1.3]
- PS467_15445: class I adenylate-forming enzyme family protein [K01897; EC 6.2.1.3]
- PS467_32020: AMP-dependent synthetase/ligase [K01897; EC 6.2.1.3]
- PS467_32365: AMP-binding protein [K01897; EC 6.2.1.3]
- nudC (PS467_27000): (GenBank) NAD(+) diphosphatase [K03426; EC 3.6.1.22]
- PS467_33345: NADP-dependent isocitrate dehydrogenase [K00031; EC 1.1.1.42]
- PS467_07360: hydroxymethylglutaryl-CoA lyase [K01640; EC 4.1.3.4]
- PS467_15910: hydroxymethylglutaryl-CoA lyase [K01640; EC 4.1.3.4]
- PS467_37755: pyruvate carboxyltransferase [K01640; EC 4.1.3.4]
- PS467_41080: pyruvate carboxyltransferase [K01640; EC 4.1.3.4]
- PS467_27120: catalase [K03781; EC 1.11.1.6]
- PS467_31780: catalase [K03781; EC 1.11.1.6]
- PS467_13330: superoxide dismutase family protein [K04565; EC 1.15.1.1]
- PS467_15175: superoxide dismutase [K04564; EC 1.15.1.1]
